L-homocysteine biosynthesis in Tenacibaculum maritimum NCIMB 2154

Class: Amino-acid biosynthesis. Proteins placed by automatic annotation (unreviewed entries).

Sub-pathway: L-homocysteine from S-adenosyl-L-homocysteine
Step 1 of 1: adenosylhomocysteinase (EC 3.13.2.1). Genes: ahcY (MARIT_2847, A0A2H1ECS0)
  S-adenosyl-L-homocysteine + H2O = L-homocysteine + adenosine [RHEA:21708]
